One subsystem of EMBL GEMs Alicyclobacillus hesperidum DSM 12489, a genome-scale metabolic model of Alicyclobacillus hesperidum DSM 12489: 3 reactions and 4 genes.
The model file names no subsystems; reactions are grouped by the subsystem or pathway that their identifiers have in BiGG, VMH, KEGG or MetaCyc, so a group may be only a fragment of its pathway.

reaction | equation | compartment | EC | gene rule | PMID
Deoxycytidine kinase | ATP + Deoxycytidine => ADP + DCMP + H+ | cytosol | 2.7.1.145, 2.7.1.213, 2.7.1.74 | - | -
Phosphoribosylformylglycinamidine synthase | ATP + N2-Formyl-N1-(5-phospho-D-ribosyl)glycinamide + L-Glutamine + H2O => ADP + 2-(Formamido)-N1-(5-phospho-D-ribosyl)acetamidine + L-Glutamate + 2 H+ + Phosphate | cytosol | 6.3.5.3 | WP_006447875.1 and WP_074693036.1 and WP_074693038.1 | -
Phosphoribosylaminoimidazole synthetase | ATP + 2-(Formamido)-N1-(5-phospho-D-ribosyl)acetamidine => ADP + 5-amino-1-(5-phospho-D-ribosyl)imidazole + H+ + Phosphate | cytosol | 6.3.3.1 | WP_074693033.1 | -

Genes: WP_074693033.1, WP_006447875.1, WP_074693036.1, WP_074693038.1

Subsystem: Nucleotides and nucleic acids